Organism: Tarenaya hassleriana
Source: MapMan bin assignment (PLAZA 5.0)

Genes assigned to this bin (1):
- THA.LOC104807437

MapMan bin: Solute transport > porins > outer membrane porin (OEP23)
Identifier: 24.4.3
Parent bin: Solute transport > porins
